EMBL GEMs Trueperella bernardiae LCDC 89 0504: Cysteine Metabolism
Organism: Trueperella bernardiae LCDC 89 0504
7 reactions and 7 genes.
The model file names no subsystems; reactions are grouped by the subsystem or pathway that their identifiers have in BiGG, VMH, KEGG or MetaCyc, so a group may be only a fragment of its pathway.

1. Alanyl aminopeptidase (cys-gly) (AMPTASECG), EC 3.4.13.18
   Cys-Gly + H2O -> L-Cysteine + Glycine  (cytosol)
   Genes: WP_062612291.1 or WP_062614215.1

2. Sulfate adenyltransferase (SADT2), EC 2.7.7.4
   ATP + GTP + H2O + Sulfate -> Adenosine 5'-phosphosulfate + GDP + Phosphate + Diphosphate  (cytosol)
   Genes: WP_062613584.1

3. Adenylyl-sulfate kinase (ADSK), EC 2.7.1.25
   Adenosine 5'-phosphosulfate + ATP -> ADP + H+ + 3'-Phosphoadenylyl sulfate  (cytosol)
   Genes: WP_062613928.1

4. Phosphoadenylyl-sulfate reductase (thioredoxin) (PAPSR), EC 1.8.4.8
   3'-Phosphoadenylyl sulfate + Reduced thioredoxin -> 2 H+ + Adenosine 3',5'-bisphosphate + Sulfite + Oxidized thioredoxin  (cytosol)
   Genes: trxA

5. 3',5'-bisphosphate nucleotidase (BPNT), EC 3.1.3.7
   H2O + Adenosine 3',5'-bisphosphate -> AMP + Phosphate  (cytosol)

6. Serine O-acetyltransferase (SERAT), EC 2.3.1.30
   Acetyl-CoA + L-Serine <-> O-Acetyl-L-serine + Coenzyme A  (cytosol)
   Genes: WP_062614219.1

7. Cysteine synthase (CYSS), EC 2.5.1.65
   O-Acetyl-L-serine + Hydrogen sulfide -> Acetate + L-Cysteine + H+  (cytosol)
   Genes: cysK